Glycosaminoglycan degradation - Populus trichocarpa (black cottonwood)
KEGG pathway pop00531
Organism: Populus trichocarpa (black cottonwood) (Eukaryotes > Plants > Eudicots > Willow family)
Genes are placed on KEGG's reference pathway by orthology. The organism may not use every step.
Class: Metabolism > Glycan biosynthesis and metabolism

## Keratan sulfate degradation (module M00079, partly present)
1. Keratan sulfate => (Gal)2 (GlcNAc)2 (S)3. Reaction R07805. No gene is listed for this step.
2. (Gal)2 (GlcNAc)2 (S)3 => (Gal)2 (GlcNAc)2 (S)2. Reaction R07806. No gene is listed for this step.
3. (Gal)2 (GlcNAc)2 (S)2 => (Gal)1 (GlcNAc)2 (S)2. G01977 + H2O <=> G13073 + D-Galactose (R07807, EC 3.2.1.23). Catalysed by beta-galactosidase: 18096813.
4. (Gal)1 (GlcNAc)2 (S)2 => (Gal)1 (GlcNAc)2 (S)1. Reaction R07808. No gene is listed for this step.
5. (Gal)1 (GlcNAc)2 (S)1 => (Gal)1 (GlcNAc)1 (S)1. G13074 + H2O <=> G01391 + N-Acetyl-D-glucosamine (R07809, EC 3.2.1.52). Catalysed by hexosaminidase: 18095014, 18095016, 7458608, 7462126.
- Alternative to steps 4-5: (Gal)1 (GlcNAc)2 (S)2 => (Gal)1 (GlcNAc)1 (S)1. G13073 + H2O <=> G01391 + N-Acetyl-D-glucosamine 6-sulfate (R07810, EC 3.2.1.52). Catalysed by hexosaminidase: 18095014, 18095016, 7458608, 7462126.

## Further reactions
- Heparan sulfate <=> (GlcA)2 (GlcN)1 (GlcNAc)1 (LIdoA)1 (S)4. Heparan sulfate + H2O <=> Heparan sulfate + G13034 (R07811, EC 3.2.1.166). Catalysed by heparanase: 18099898, 18111056, 7453857, 7465402, 7492893.
- (GlcA)2 (GlcNAc)2 (S)2 => (GlcA)2 (GlcNAc)1 (S)2. G13038 + H2O <=> G13039 + N-Acetyl-D-glucosamine (R07816, EC 3.2.1.50). Catalysed by alpha-N-acetylglucosaminidase: 7458014, 7467345.
